Organism: Thalassoglobus polymorphus. Proteins placed by automatic annotation (unreviewed entries).

Other members. Genes: Mal48_16750 (A0A517QLE6), strE (Mal48_30840, A0A517QQB6)

Pathway: UDP-alpha-D-xylose biosynthesis (nucleotide-sugar biosynthesis) in Thalassoglobus polymorphus.
